A KEGG organism pathway
Organism: Ereboglobus luteus (Prokaryotes > Bacteria > Verrucomicrobiota > Ereboglobus)
Projected from a reference pathway through KEGG orthologs, so not all of it need apply to this organism.

[Reactions]
Daidzin => Daidzein. Daidzin + H2O <=> Daidzein + beta-D-Glucose (R13051, EC 3.2.1.21). Catalysed by beta-glucosidase: CKA38_00105, CKA38_05335, CKA38_09650; beta-glucosidase: CKA38_01755.
Genistin => Genistein. Genistin + H2O <=> Genistein + beta-D-Glucose (R13052, EC 3.2.1.21). Catalysed by beta-glucosidase: CKA38_00105, CKA38_05335, CKA38_09650; beta-glucosidase: CKA38_01755.
Rutin => Isoquercitrin. Rutin + H2O <=> Isoquercitrin + beta-L-Rhamnose (R13063, EC 3.2.1.40). Catalysed by alpha-L-rhamnosidase: CKA38_06930, CKA38_10855, CKA38_11985.
Isoquercitrin => Quercetin. Isoquercitrin + H2O <=> Quercetin + beta-D-Glucose (R13065, EC 3.2.1.21). Catalysed by beta-glucosidase: CKA38_00105, CKA38_05335, CKA38_09650; beta-glucosidase: CKA38_01755.
Naringin => Naringenin 7-O-beta-D-glucoside. Naringin + H2O <=> Naringenin 7-O-beta-D-glucoside + beta-L-Rhamnose (R13064, EC 3.2.1.40). Catalysed by alpha-L-rhamnosidase: CKA38_06930, CKA38_10855, CKA38_11985.
Naringenin 7-O-beta-D-glucoside => Naringenin. Naringenin 7-O-beta-D-glucoside + H2O <=> Naringenin + beta-D-Glucose (R13081, EC 3.2.1.21). Catalysed by beta-glucosidase: CKA38_00105, CKA38_05335, CKA38_09650; beta-glucosidase: CKA38_01755.

This pathway is Degradation of flavonoids - Ereboglobus luteus.
KEGG pathway elut00946
Class: Metabolism > Biosynthesis of other secondary metabolites
